EMBL GEMs Gordonia aichiensis NBRC 108223: Folate Metabolism
Organism: Gordonia aichiensis NBRC 108223
15 reactions and 13 genes.
The model file names no subsystems; reactions are grouped by the subsystem or pathway that their identifiers have in BiGG, VMH, KEGG or MetaCyc, so a group may be only a fragment of its pathway.

1. Folate reductase (FOLR2), EC 1.5.1.3
   NADPH + Folate -> 7,8-Dihydrofolate + NADP+  (cytosol)
   Genes: WP_005172837.1

2. Glycolaldehyde dehydrogenase (GCALDD), EC 1.2.1.21
   Glycolaldehyde + H2O + NAD+ -> Glycolate + 2 H+ + NADH  (cytosol)
   Genes: WP_005170063.1 or WP_005175263.1

3. 2-amino-4-hydroxy-6-hydroxymethyldihydropteridine diphosphokinase (HPPK)
   ATP + 2 Amino 4 hydroxy 6 hydroxymethyl 7 8 dihydropteridine -> AMP + H+ + 2 Amino 4 hydroxy 6 hydroxymethyl 7 8 dihydropteridine diphosphate  (cytosol)
   Genes: WP_005169188.1

4. Dihydropteroate synthase (FOLD3), EC 2.5.1.15
   4-Aminobenzoate + 2 Amino 4 hydroxy 6 hydroxymethyl 7 8 dihydropteridine diphosphate -> Dihydropteroate + Diphosphate  (cytosol)
   Genes: WP_005169184.1 or WP_005171217.1

5. Aminomethyltransferase (FOMETRi), EC 2.1.2.10
   5-Formyltetrahydrofolate + H+ -> H2O + 5,10-Methenyltetrahydrofolate  (cytosol)
   Genes: WP_005176157.1

6. Methenyltetrahydrofolate cyclohydrolase (MTHFC), EC 3.5.4.9
   H2O + 5,10-Methenyltetrahydrofolate <-> 10-Formyltetrahydrofolate + H+  (cytosol)
   Genes: WP_005174072.1

7. Formyltetrahydrofolate deformylase (FTHFD), EC 3.5.1.10
   10-Formyltetrahydrofolate + H2O -> Formate + H+ + 5,6,7,8-Tetrahydrofolate  (cytosol)
   Genes: WP_085950585.1

8. Glycine Cleavage System (GLYCL), EC 2.1.2.10
   Glycine + NAD+ + 5,6,7,8-Tetrahydrofolate -> CO2 + 5,10-Methylenetetrahydrofolate + NADH + Ammonium  (cytosol)
   Genes: WP_005176942.1

9. Methylenetetrahydrofolate dehydrogenase (NADP) (MTHFD), EC 1.5.1.5
   5,10-Methylenetetrahydrofolate + NADP+ <-> 5,10-Methenyltetrahydrofolate + NADPH  (cytosol)
   Genes: WP_005174072.1

10. Tetrahydrofolate aminomethyltransferase (THFAT), EC 2.1.2.10
   H2O + 5,10-Methenyltetrahydrofolate -> 5-Formyltetrahydrofolate + H+  (cytosol)

11. 5 formethyltetrahydrofolate cyclo ligase (FTHFCL), EC 6.3.3.2
   5-Formyltetrahydrofolate + ATP -> ADP + 5,10-Methenyltetrahydrofolate + Phosphate  (cytosol)
   Genes: WP_005174627.1

12. Methylenetetrahydrofolate dehydrogenase  NAD (MTHFD2i), EC 1.5.1.15
   5,10-Methylenetetrahydrofolate + NAD+ -> 5,10-Methenyltetrahydrofolate + NADH  (cytosol)
   Genes: WP_005174072.1 or WP_005176755.1

13. 5,10-methylenetetrahydrofolate reductase (NADH) (MTHFR2), EC 1.5.1.20
   2 H+ + 5,10-Methylenetetrahydrofolate + NADH -> 5-Methyltetrahydrofolate + NAD+  (cytosol)
   Genes: WP_040518828.1

14. 5,10-methylenetetrahydrofolate reductase (NADH) (MTHFR2_1), EC 1.5.1.20
   H+ + 5,10-Methylenetetrahydrofolate + NADH -> 5-Methyltetrahydrofolate + NAD+  (cytosol)
   Genes: WP_040518828.1

15. 5 10 methylenetetrahydrofolatereductase  NADPH (MTHFR3), EC 1.5.1.20
   2 H+ + 5,10-Methylenetetrahydrofolate + NADPH -> 5-Methyltetrahydrofolate + NADP+  (cytosol)
   Genes: WP_040518828.1